glucosinolate biosynthesis from tyrosine

Organism: Zea mays CML103
Source: MaizeGDB_E2P2_CML103 E2P2 pathway table (computationally predicted pathway/genome database)
The source copy stores no step order; order and directions below are inferred from shared metabolites.

Reactions in order:
1. L-tyrosine + dioxygen + a reduced [NADPH-hemoprotein reductase] => N-hydroxy-L-tyrosine + H2O + an oxidized [NADPH-hemoprotein reductase] + H+ (EC 1.14.13.41; TYROSINE-N-MONOOXYGENASE-RXN)
   no enzyme is linked to this step in the database
2. N-hydroxy-L-tyrosine + dioxygen + a reduced [NADPH-hemoprotein reductase] => N,N-dihydroxy-L-tyrosine + an oxidized [NADPH-hemoprotein reductase] + H2O (EC 1.14.13.41; RXN-7748)
   no enzyme is linked to this step in the database
3. H+ + N,N-dihydroxy-L-tyrosine => (E)-4-hydroxyphenylacetaldehyde oxime + CO2 + H2O (EC 1.14.13.41; RXN-7749)
   no enzyme is linked to this step in the database
4. (E)-4-hydroxyphenylacetaldehyde oxime + dioxygen + a reduced [NADPH-hemoprotein reductase] => 1-aci-nitro-2-(4-hydroxyphenyl)ethane + an oxidized [NADPH-hemoprotein reductase] + H2O (RXN-18756)
   no enzyme is linked to this step in the database
5. 1-aci-nitro-2-(4-hydroxyphenyl)ethane + glutathione => (E)-1-(glutathion-S-yl)-N-hydroxy-2-(4-hydroxyphenyl)ethan-1-imine + H2O (RXN-18757; spontaneous)
6. (E)-1-(glutathion-S-yl)-N-hydroxy-2-(4-hydroxyphenyl)ethan-1-imine + H2O => (E)-1-(L-cysteinylglycin-S-yl)-N-hydroxy-2-(4-hydroxyphenyl)ethan-1-imine + L-glutamate (EC 3.4.19.16; RXN-18759)
   enzyme: glucosinolate gamma-glutamyl hydrolase, encoded by Zm00021ab053800, Zm00021ab100100, Zm00021ab209580, Zm00021ab220220
7. (E)-1-(L-cysteinylglycin-S-yl)-N-hydroxy-2-(4-hydroxyphenyl)ethan-1-imine + H2O => (E)-1-(L-cystein-S-yl)-N-hydroxy-2-(4-hydroxyphenyl)ethan-1-imine + glycine (EC 3.4.13.23; RXN-19595)
   no enzyme is linked to this step in the database
8. (E)-1-(L-cystein-S-yl)-N-hydroxy-2-(4-hydroxyphenyl)ethan-1-imine + H2O => (Z)-N-hydroxy-2-(4-hydroxyphenyl)acetimidothioate + pyruvate + ammonium + H+ (EC 4.4.1.13; RXN-19596)
   no enzyme is linked to this step in the database
9. (E)-1-(L-cysteinylglycin-S-yl)-N-hydroxy-2-(4-hydroxyphenyl)ethan-1-imine + H2O => (Z)-N-hydroxy-2-(4-hydroxyphenyl)acetimidothioate + L-seryl-glycine + H+ (EC 4.4.1.M2; RXN-18760)
   no enzyme is linked to this step in the database
   follows step 6
10. UDP-α-D-glucose + (Z)-N-hydroxy-2-(4-hydroxyphenyl)acetimidothioate => desulfosinalbin + UDP (EC 2.4.1.195; RXN-18761)
   no enzyme is linked to this step in the database
   follows step 8
11. 3'-phosphoadenylyl-sulfate + desulfosinalbin => adenosine 3',5'-bisphosphate + sinalbin + H+ (EC 2.8.2.24; RXN-18762)
   enzyme: aromatic desulfoglucosinolate sulfotransferase, encoded by Zm00021ab053520

Genes (5): Zm00021ab053800, Zm00021ab100100, Zm00021ab209580, Zm00021ab220220, Zm00021ab053520

Identifier: PWY-7901
Pathway class: Glucosinolate Biosynthesis
Expected taxonomic range: Brassicales
